A KEGG organism pathway
Organism: Saccharopolyspora sp. ASAGF58 (Prokaryotes > Bacteria > Actinomycetota > Saccharopolyspora)
Derived from the reference map by orthology, which does not show that the pathway is active here.

Reaction sequence 1:
1) L-Aspartate => Iminoaspartate. L-Aspartate + Oxygen <=> Iminoaspartate + Hydrogen peroxide (R00481, EC 1.4.3.16). Catalysed by L-aspartate oxidase: FDZ84_04065.
2) Iminoaspartate => Quinolinate. Quinolinate + 2 H2O + Orthophosphate <=> Iminoaspartate + Glycerone phosphate (R04292, EC 2.5.1.72). Catalysed by quinolinate synthase: nadA (FDZ84_04070).
3) Quinolinate => Nicotinate D-ribonucleotide. Nicotinate D-ribonucleotide + Diphosphate + CO2 <=> Quinolinate + 5-Phospho-alpha-D-ribose 1-diphosphate (R03348, EC 2.4.2.19). Catalysed by nicotinate-nucleotide pyrophosphorylase (carboxylating): FDZ84_04060.
4) Nicotinate D-ribonucleotide <=> Deamino-NAD+. ATP + Nicotinate D-ribonucleotide <=> Diphosphate + Deamino-NAD+ (R03005, EC 2.7.7.18). Catalysed by nicotinate-nucleotide adenylyltransferase: FDZ84_18920.
5) Deamino-NAD+ => NAD+. ATP + Deamino-NAD+ + L-Glutamine + H2O <=> AMP + Diphosphate + NAD+ + L-Glutamate (R00257, EC 6.3.5.1). Catalysed by NAD+ synthase (glutamine-hydrolysing): FDZ84_20595.

Further reactions:
Maleic acid <=> Fumarate (R01087, EC 5.2.1.1). Catalysed by maleate isomerase: FDZ84_31670, FDZ84_33940.
2,6-Dihydroxypyridine => 2,3,6-Trihydroxypyridine. 2,6-Dihydroxypyridine + Oxygen + NADH + H+ <=> 2,3,6-Trihydroxypyridine + NAD+ + H2O (R04130, EC 1.14.13.10). Catalysed by 2,6-dihydroxypyridine 3-monooxygenase: FDZ84_24385.
Succinate semialdehyde => Succinate. Succinate semialdehyde + NAD+ + H2O <=> Succinate + NADH + H+ (R00713, EC 1.2.1.16). Catalysed by succinate-semialdehyde dehydrogenase / glutarate-semialdehyde dehydrogenase: FDZ84_19925, FDZ84_22250, FDZ84_27145, FDZ84_31655.
Succinate semialdehyde => Succinate. Succinate semialdehyde + NADP+ + H2O <=> Succinate + NADPH + H+ (R00714, EC 1.2.1.16, 1.2.1.79). Catalysed by succinate-semialdehyde dehydrogenase / glutarate-semialdehyde dehydrogenase: FDZ84_19925, FDZ84_22250, FDZ84_27145, FDZ84_31655.
Nicotinate D-ribonucleotide <=> Nicotinate. Nicotinate D-ribonucleotide + Diphosphate + ADP + Orthophosphate <=> Nicotinate + 5-Phospho-alpha-D-ribose 1-diphosphate + ATP + H2O + H+ (R01724, EC 6.3.4.21). Catalysed by nicotinate phosphoribosyltransferase: FDZ84_17665, FDZ84_36550.
Nicotinate D-ribonucleotide => Nicotinate D-ribonucleoside. Nicotinate D-ribonucleotide + H2O <=> Nicotinate D-ribonucleoside + Orthophosphate (R03346, EC 3.1.3.5). Catalysed by 5'-nucleotidase: FDZ84_13325; 5'-nucleotidase: FDZ84_14660.
Nicotinate D-ribonucleoside <=> Nicotinate. Nicotinate D-ribonucleoside + Orthophosphate <=> Nicotinate + alpha-D-Ribose 1-phosphate + H+ (R02295, EC 2.4.2.1). Catalysed by purine-nucleoside phosphorylase: FDZ84_07695.
Deamino-NAD+ => Nicotinate D-ribonucleotide. Deamino-NAD+ + H2O <=> AMP + Nicotinate D-ribonucleotide (R03004, EC 3.6.1.22). Catalysed by NAD+ diphosphatase: nudC (FDZ84_17155).
Nicotinamide => Nicotinate. Nicotinamide + H2O <=> Nicotinate + Ammonia (R01268, EC 3.5.1.19). Catalysed by nicotinamidase/pyrazinamidase: FDZ84_17660.
NAD+ => Nicotinamide D-ribonucleotide. NAD+ + H2O <=> AMP + Nicotinamide D-ribonucleotide (R00103, EC 3.6.1.22). Catalysed by NAD+ diphosphatase: nudC.
Nicotinamide D-ribonucleotide <=> NAD+. ATP + Nicotinamide D-ribonucleotide <=> Diphosphate + NAD+ (R00137, EC 2.7.7.18). Catalysed by nicotinate-nucleotide adenylyltransferase: FDZ84_18920.
NAD+ => NADP+. ATP + NAD+ <=> ADP + NADP+ (R00104, EC 2.7.1.23). Catalysed by NAD+ kinase: FDZ84_01310, FDZ84_01760.
NAD+ => Nicotinamide. NAD+ + Histone N6-acetyl-L-lysine + H2O <=> Nicotinamide + Histone-L-lysine + O-Acetyl-ADP-ribose + H+ (R10633, EC 2.3.1.286). Catalysed by NAD-dependent protein deacetylase/lipoamidase: FDZ84_31825.
NAD+ => Nicotinamide. NAD+ + Protein N6-acetyl-L-lysine + H2O <=> Nicotinamide + Protein lysine + O-Acetyl-ADP-ribose + H+ (R10634, EC 2.3.1.286). Catalysed by NAD-dependent protein deacetylase/lipoamidase: FDZ84_31825.
NAD+ <=> NADP+. NADPH + NAD+ + H+ <=> NADP+ + NADH + H+ (R13176, EC 7.1.1.1). Catalysed by proton-translocating NAD(P)+ transhydrogenase subunit alpha: FDZ84_04115, FDZ84_04120; proton-translocating NAD(P)+ transhydrogenase subunit beta: FDZ84_04125.
Nicotinamide D-ribonucleotide => Nicotinate D-ribonucleotide. Nicotinamide D-ribonucleotide + H2O <=> Nicotinate D-ribonucleotide + Ammonia (R02322, EC 3.5.1.42). Catalysed by nicotinamide-nucleotide amidase: FDZ84_04405.
Nicotinamide D-ribonucleotide => Nicotinamide-beta-riboside. Nicotinamide D-ribonucleotide + H2O <=> Nicotinamide-beta-riboside + Orthophosphate (R02323, EC 3.1.3.5). Catalysed by 5'-nucleotidase: FDZ84_13325; 5'-nucleotidase: FDZ84_14660.
Nicotinamide-beta-riboside <=> Nicotinamide. Nicotinamide-beta-riboside + Orthophosphate <=> Nicotinamide + alpha-D-Ribose 1-phosphate (R02294, EC 2.4.2.1). Catalysed by purine-nucleoside phosphorylase: FDZ84_07695.

The pathway described above: Nicotinate and nicotinamide metabolism - Saccharopolyspora sp. ASAGF58
KEGG pathway sacg00760
Class: Metabolism > Metabolism of cofactors and vitamins

Modules complete in this genome:
NAD biosynthesis, aspartate => quinolinate => NAD (M00115)
